Organism: Nitrospira defluvii, genome GCA_000196815.1 (Other_Bacteria); 16 of 20 orthologous groups of one pathway present.

- PurF, Glutamine phosphoribosylpyrophosphate amidotransferase (COG0034; EC 2.4.2.14): NIDE1393 (CBK41143.1, 476 aa)
- PurD, Phosphoribosylamine-glycine ligase (COG0151; EC 6.3.4.13): NIDE2573 (CBK42281.1, 425 aa)
- PurN, Folate-dependent phosphoribosylglycinamide formyltransferase (COG0299; EC 2.1.2.2): NIDE1225 (CBK40981.1, 216 aa)
- PurL1, Phosphoribosylformylglycinamidine (FGAM) synthase, synthetase domain (COG0046; EC 6.3.5.3): NIDE1392 (CBK41142.1, 748 aa)
- PurL2, Phosphoribosylformylglycinamidine (FGAM) synthase, glutamine amidotransferase domain (COG0047; EC 6.3.5.3): NIDE1391 (CBK41141.1, 252 aa)
- PurS, Phosphoribosylformylglycinamidine (FGAM) synthase, PurS subunit (COG1828; EC 6.3.5.3): NIDE1390 (CBK41140.1, 79 aa)
- PurM, Phosphoribosylaminoimidazole (AIR) synthetase (COG0150; EC 6.3.3.1): NIDE1224 (CBK40980.1, 345 aa)
- PurK, Phosphoribosylaminoimidazole carboxylase (NCAIR synthetase) (COG0026; EC 6.3.4.18): NIDE3964 (CBK43634.1, 388 aa)
- PurE, Phosphoribosylcarboxyaminoimidazole (NCAIR) mutase (COG0041; EC 5.4.99.18): NIDE3965 (CBK43635.1, 184 aa)
- PurC, Phosphoribosylaminoimidazole-succinocarboxamide (SAICAR) synthase (COG0152; EC 6.3.2.6): NIDE1388 (CBK41138.1, 237 aa)
- PurB, Adenylosuccinate lyase (COG0015; EC 4.3.2.2): NIDE1386 (CBK41136.1, 444 aa)
- PurH, Phosphoribosylaminoimidazolecarboxamide formyltransferase (AICAR transformylase) (COG0138; EC 2.1.2.3): NIDE2574 (CBK42282.1, 517 aa)
- PurA, Adenylosuccinate synthase (COG0104; EC 6.3.4.4): NIDE3548 (CBK43232.1, 440 aa)
- GuaB, IMP dehydrogenase/GMP reductase (COG0516; EC 1.1.1.205): NIDE1421 (CBK41170.1, 488 aa)
- GuaA1, GMP synthase, glutamine amidotransferase domain (COG0518; EC 6.3.5.2): NIDE1422 (CBK41171.1, 518 aa)
- GuaA2, GMP synthase, PP-ATPase domain/subunit (COG0519; EC 6.3.5.2): NIDE1422 (CBK41171.1, 518 aa)
Not found in this genome: PurT (COG0027), PurU (COG0788), PurP (COG1759), PurO (COG3363)

Pathway or system: Purine biosynthesis.
